MapMan bin: Protein modification > phosphorylation > TKL protein kinase superfamily > protein kinase (PERK-related)
Species: Cardamine hirsuta
Database: MapMan bin assignment (PLAZA 5.0)
Identifier: 18.4.1.32
Parent bin: Protein modification > phosphorylation > TKL protein kinase superfamily

Genes assigned to this bin (3):
- CARHR270540
- CARHR044810
- CARHR088430
